Pyruvate metabolism - Saccharothrix sp. 6-C
KEGG pathway sacx00620
Organism: Saccharothrix sp. 6-C (Prokaryotes > Bacteria > Actinomycetota > Saccharothrix)
The steps and any description are KEGG's general ones. This genome's genes are matched to them by orthology.
Only part of this genome's gene assignments is listed here.
Class: Metabolism > Carbohydrate metabolism

Pyruvate oxidation, pyruvate => acetyl-CoA (module M00307, complete in this genome):
Step 1: Pyruvate + Thiamin diphosphate => 2-(alpha-Hydroxyethyl)thiamine diphosphate. Pyruvate + Thiamin diphosphate <=> 2-(alpha-Hydroxyethyl)thiamine diphosphate + CO2 (R00014, EC 1.2.4.1). Catalysed by pyruvate dehydrogenase E1 component: aceE (IOD16_04665).
Step 2: 2-(alpha-Hydroxyethyl)thiamine diphosphate + Enzyme N6-(lipoyl)lysine <=> [Dihydrolipoyllysine-residue acetyltransferase] S-acetyldihydrolipoyllysine + Thiamin diphosphate (R03270, EC 1.2.4.1). Catalysed by pyruvate dehydrogenase E1 component: aceE.
Step 3: [Dihydrolipoyllysine-residue acetyltransferase] S-acetyldihydrolipoyllysine <=> Acetyl-CoA + Enzyme N6-(dihydrolipoyl)lysine. Acetyl-CoA + Enzyme N6-(dihydrolipoyl)lysine <=> CoA + [Dihydrolipoyllysine-residue acetyltransferase] S-acetyldihydrolipoyllysine (R02569, EC 2.3.1.12). Catalysed by pyruvate dehydrogenase E2 component (dihydrolipoyllysine-residue acetyltransferase): sucB (IOD16_04775).
Alternative to steps 1-3: Pyruvate => Acetyl-CoA. Pyruvate + CoA + NAD+ <=> Acetyl-CoA + CO2 + NADH + H+ (R00209, EC 1.2.1.104). Catalysed by pyruvate dehydrogenase E1 component: aceE; dihydrolipoyl dehydrogenase: lpdA (IOD16_04780), lpdA (IOD16_30715); pyruvate dehydrogenase E2 component (dihydrolipoyllysine-residue acetyltransferase): sucB. Alternatively: 2 Reduced ferredoxin + Acetyl-CoA + CO2 + 2 H+ <=> 2 Oxidized ferredoxin + Pyruvate + CoA (R01196, EC 1.2.7.11). Catalysed by 2-oxoglutarate/2-oxoacid ferredoxin oxidoreductase subunit beta: IOD16_34120.
Step 4: Enzyme N6-(dihydrolipoyl)lysine <=> Enzyme N6-(lipoyl)lysine. Enzyme N6-(dihydrolipoyl)lysine + NAD+ <=> Enzyme N6-(lipoyl)lysine + NADH + H+ (R07618, EC 1.8.1.4). Catalysed by dihydrolipoyl dehydrogenase: lpdA.

Further reactions:
Phosphoenolpyruvate => Pyruvate. ATP + Pyruvate <=> ADP + Phosphoenolpyruvate (R00200, EC 2.7.1.40). Catalysed by pyruvate kinase: pyk (IOD16_28150).
Acetyl-CoA + Formate <=> Pyruvate. Acetyl-CoA + Formate <=> CoA + Pyruvate (R00212, EC 2.3.1.54). Catalysed by formate C-acetyltransferase: pflB (IOD16_18390), pflB (IOD16_23640).
Acetate <=> Acetyl adenylate. ATP + Acetate <=> Diphosphate + Acetyl adenylate (R00316, EC 6.2.1.1). Catalysed by acetyl-CoA synthetase: acs (IOD16_38145).
Acetyl adenylate <=> Acetyl-CoA. Acetyl adenylate + CoA <=> AMP + Acetyl-CoA (R00236, EC 6.2.1.1). Catalysed by acetyl-CoA synthetase: acs.
Acetyl-CoA => Acetoacetyl-CoA. 2 Acetyl-CoA <=> CoA + Acetoacetyl-CoA (R00238, EC 2.3.1.9). Catalysed by acetyl-CoA C-acetyltransferase: IOD16_27965.
Acetyl-CoA => (S)-Malate. (S)-Malate + CoA <=> Acetyl-CoA + H2O + Glyoxylate (R00472, EC 2.3.3.9). Catalysed by malate synthase: aceB (IOD16_29550).
Acetyl-CoA => alpha-Isopropylmalate. alpha-Isopropylmalate + CoA <=> Acetyl-CoA + 3-Methyl-2-oxobutanoic acid + H2O (R01213, EC 2.3.3.13). Catalysed by 2-isopropylmalate synthase: IOD16_29880, leuA (IOD16_37850).
Phosphoenolpyruvate => Pyruvate. Nucleoside triphosphate + Pyruvate <=> NDP + Phosphoenolpyruvate (R02320, EC 2.7.1.40). Catalysed by pyruvate kinase: pyk.
(S)-Malate <=> Fumarate. (S)-Malate <=> Fumarate + H2O (R01082, EC 4.2.1.2). Catalysed by fumarate hydratase, class II: IOD16_00970.
(S)-Lactate <=> (R)-Lactate (R01450, EC 5.1.2.1). Catalysed by lactate racemase: larA (IOD16_22395).
Acetaldehyde <=> Acetate. Acetaldehyde + NAD+ + H2O <=> Acetate + NADH + H+ (R00710, EC 1.2.1.3). Catalysed by aldehyde dehydrogenase (NAD+): IOD16_32685.

Modules complete in this genome:
Pyruvate oxidation, pyruvate => acetyl-CoA (M00307)
